EMBL GEMs Corynebacterium callunae DSM 20147: Methionine Metabolism
Organism: Corynebacterium callunae DSM 20147
12 reactions and 11 genes.
The model file names no subsystems; reactions are grouped by the subsystem or pathway that their identifiers have in BiGG, VMH, KEGG or MetaCyc, so a group may be only a fragment of its pathway.

1. Homoserine O trans acetylase (HSERTA), EC 2.3.1.31
   Acetyl-CoA + L-Homoserine <=> CoA + O Acetyl L homoserine  (cytosol)
   Genes: WP_015650497.1 or WP_015651117.1

2. Metb1 (METB1), EC 2.5.1.48
   L-Cysteine + O Acetyl L homoserine => Acetate + L-Cystathionine + H+  (cytosol)

3. Cystathionine b-lyase (CYSTL), EC 4.4.1.8
   L-Cystathionine + H2O => L-Homocysteine + Ammonium + Pyruvate  (cytosol)
   Genes: WP_015650498.1

4. Adenosylhomocysteinase (AHCi), EC 3.3.1.1
   S-Adenosyl-L-homocysteine + H2O <=> Adenosine + L-Homocysteine  (cytosol)
   Genes: WP_015650566.1

5. Homocysteine S-methyltransferase (HCYSMT), EC 2.1.1.10
   S-Adenosyl-L-methionine + L-Homocysteine => S-Adenosyl-L-homocysteine + H+ + L-Methionine  (cytosol)
   Genes: WP_015650276.1

6. Methionine adenosyltransferase (METAT), EC 2.5.1.6
   ATP + H2O + L-Methionine => S-Adenosyl-L-methionine + Phosphate + Diphosphate  (cytosol)
   Genes: WP_015651390.1

7. Methionine oxidation (spontaneous) (METOX1s)
   Hydrogen peroxide + L-Methionine => H2O + L-Methionine Sulfoxide  (cytosol)
   Genes: none (spontaneous)

8. L-methionine-S-oxide reductase (METSOXR1), EC 1.8.4.14
   L-Methionine Sulfoxide + Reduced thioredoxin => H2O + L-Methionine + Oxidized thioredoxin  (cytosol)
   Genes: WP_015652316.1 and WP_015652340.1

9. Methionine oxidation 2 (spontaneous) (METOX2s)
   Hydrogen peroxide + L-Methionine => H2O + L-methionine-R-sulfoxide  (cytosol)
   Genes: none (spontaneous)

10. L-methionine-R-sulfoxide reductase (METSOXR2), EC 1.8.4.14
   L-methionine-R-sulfoxide + Reduced thioredoxin => H2O + L-Methionine + Oxidized thioredoxin  (cytosol)
   Genes: WP_015651460.1

11. Methionine synthase (METS), EC 2.1.1.13
   5-Methyltetrahydrofolate + L-Homocysteine => H+ + L-Methionine + 5,6,7,8-Tetrahydrofolate  (cytosol)
   Genes: WP_015651260.1 or WP_015651661.1

12. METS (METS_1), EC 2.1.1.13
   5-Methyltetrahydrofolate + L-Homocysteine => L-Methionine + 5,6,7,8-Tetrahydrofolate  (cytosol)
   Genes: WP_015651661.1

Genes: WP_015650566.1, WP_015650498.1, WP_015650276.1, WP_015650497.1, WP_015651117.1, WP_015651390.1, WP_015651260.1, WP_015651661.1, WP_015652316.1, WP_015652340.1, WP_015651460.1